A KEGG organism pathway
Organism: Leishmania major (Eukaryotes > Protists > Euglenozoa > Kinetoplasts)
Projected from a reference pathway through KEGG orthologs, so not all of it need apply to this organism.

[Genes]
* LMJF_19_1390: transcription initiation factor-like protein (TFIID-like protein) [K03120]
* LMJF_24_1680: hypothetical protein [K03142]
* LMJF_36_0800: hypothetical protein [K03144]
* LMJF_32_3920: putative DNA repair helicase [K10843; EC 5.6.2.4]
* LMJF_24_2280: putative DNA excision repair protein [K10844; EC 5.6.2.3]

This pathway is Basal transcription factors - Leishmania major.
KEGG pathway lma03022
Class: Genetic Information Processing > Transcription
